# Caffeine metabolism - Macrobrachium rosenbergii (giant freshwater prawn)
KEGG pathway mrj00232
Organism: Macrobrachium rosenbergii (giant freshwater prawn) (Eukaryotes > Animals > other Arthropods > Crustaceans)
The steps and any description are KEGG's general ones. This genome's genes are matched to them by orthology.
Only part of this genome's gene assignments is listed here.
Class: Metabolism > Biosynthesis of other secondary metabolites

[Reactions]
- 1-Methylxanthine => 1-Methyluric acid. 1-Methylxanthine + H2O + Oxygen <=> 1-Methyluric acid + Hydrogen peroxide (R07942, EC 1.17.3.2). Catalysed by xanthine dehydrogenase/oxidase: 136826853, 136833703, 136838442, ry (136838590), 136847806, 136849166, 136849256.
- 1,3,7-Trimethyluric acid => 3,6,8-Trimethylallantoin. 1,3,7-Trimethyluric acid + Oxygen + 2 H2O <=> 3,6,8-Trimethylallantoin + CO2 + Hydrogen peroxide (R07981, EC 1.7.3.3). Catalysed by urate oxidase: Uro (136841622).
- 1,7-Dimethylxanthine => 1,7-Dimethyluric acid. 1,7-Dimethylxanthine + Oxygen + H2O <=> 1,7-Dimethyluric acid + Hydrogen peroxide (R07977, EC 1.17.3.2). Catalysed by xanthine dehydrogenase/oxidase: 136826853, 136833703, 136838442, ry, 136847806, 136849166, 136849256.
- Theobromine => 3,7-Dimethyluric acid. Theobromine + H2O + Oxygen <=> 3,7-Dimethyluric acid + Hydrogen peroxide (R07978, EC 1.17.3.2). Catalysed by xanthine dehydrogenase/oxidase: 136826853, 136833703, 136838442, ry, 136847806, 136849166, 136849256.
- 7-Methylxanthine => 7-Methyluric acid. 7-Methylxanthine + Oxygen + H2O <=> 7-Methyluric acid + Hydrogen peroxide (R07979, EC 1.17.3.2). Catalysed by xanthine dehydrogenase/oxidase: 136826853, 136833703, 136838442, ry, 136847806, 136849166, 136849256.
